Pathway: Carbon fixation pathways in prokaryotes - Crocosphaera watsonii
KEGG pathway cwa00720
Organism: Crocosphaera watsonii (Prokaryotes > Bacteria > Cyanobacteriota > Crocosphaera)
The steps and any description are KEGG's general ones. This genome's genes are matched to them by orthology.
Class: Metabolism > Energy metabolism

[Phosphate acetyltransferase-acetate kinase pathway, acetyl-CoA => acetate (module M00579, complete in this genome)]
(1) Acetyl-CoA <=> Acetyl phosphate. Acetyl-CoA + Orthophosphate <=> CoA + Acetyl phosphate (R00230, EC 2.3.1.8). Catalysed by phosphate acetyltransferase: CwatDRAFT_1369.
(2) Acetyl phosphate <=> Acetate. ATP + Acetate <=> ADP + Acetyl phosphate (R00315, EC 2.7.2.1). Catalysed by acetate kinase: CwatDRAFT_2250.

[Reductive citrate cycle (Arnon-Buchanan cycle) (module M00173, partly present)]
(1) Acetyl-CoA => Pyruvate. 2 Reduced ferredoxin + Acetyl-CoA + CO2 + 2 H+ <=> 2 Oxidized ferredoxin + Pyruvate + CoA (R01196, EC 1.2.7.1). Catalysed by pyruvate-ferredoxin/flavodoxin oxidoreductase: CwatDRAFT_1801. Alternatively: Pyruvate + CoA + Oxidized flavodoxin <=> Acetyl-CoA + CO2 + Reduced flavodoxin (R10866, EC 1.2.8.1). Catalysed by pyruvate-ferredoxin/flavodoxin oxidoreductase: CwatDRAFT_1801.
(2) Pyruvate => Phosphoenolpyruvate. ATP + Pyruvate + H2O <=> AMP + Phosphoenolpyruvate + Orthophosphate (R00199, EC 2.7.9.2). Catalysed by pyruvate, water dikinase: CwatDRAFT_1078, CwatDRAFT_1669.
(3) Phosphoenolpyruvate => Oxaloacetate. Orthophosphate + Oxaloacetate <=> H2O + Phosphoenolpyruvate + CO2 (R00345, EC 4.1.1.31). Catalysed by phosphoenolpyruvate carboxylase: CwatDRAFT_2431.
(4) Oxaloacetate => (S)-Malate. (S)-Malate + NAD+ <=> Oxaloacetate + NADH + H+ (R00342, EC 1.1.1.37). Catalysed by malate dehydrogenase: CwatDRAFT_5886.
(5) (S)-Malate <=> Fumarate. (S)-Malate <=> Fumarate + H2O (R01082, EC 4.2.1.2). Catalysed by fumarate hydratase, class II: CwatDRAFT_1050.
(6) Fumarate <=> Succinate. Quinone + Succinate <=> Hydroquinone + Fumarate (R02164, EC 1.3.5.1). Catalysed by succinate dehydrogenase flavoprotein subunit: CwatDRAFT_4134; succinate dehydrogenase iron-sulfur subunit: CwatDRAFT_1526; succinate dehydrogenase cytochrome b subunit: CwatDRAFT_1807.
(7) Succinate => Succinyl-CoA. ATP + Succinate + CoA <=> ADP + Orthophosphate + Succinyl-CoA (R00405, EC 6.2.1.5). Catalysed by succinyl-CoA synthetase alpha subunit: CwatDRAFT_0814; succinyl-CoA synthetase beta subunit: CwatDRAFT_0813.
(8) Succinyl-CoA => 2-Oxoglutarate. Reaction R01197. No gene is listed for this step.
(9) 2-Oxoglutarate => Isocitrate. Isocitrate + NADP+ <=> 2-Oxoglutarate + CO2 + NADPH + H+ (R00267, EC 1.1.1.42). Catalysed by isocitrate dehydrogenase: CwatDRAFT_3583.
(10) Isocitrate => cis-Aconitate. Isocitrate <=> cis-Aconitate + H2O (R01900, EC 4.2.1.3). Catalysed by aconitate hydratase 2 / 2-methylisocitrate dehydratase: CwatDRAFT_6652.
(11) cis-Aconitate => Citrate. Citrate <=> cis-Aconitate + H2O (R01325, EC 4.2.1.3). Catalysed by aconitate hydratase 2 / 2-methylisocitrate dehydratase: CwatDRAFT_6652.
(12) Citrate => (3S)-Citryl-CoA. Reaction R01322. No gene is listed for this step.
(13) (3S)-Citryl-CoA => Oxaloacetate + Acetyl-CoA. Reaction R00354. No gene is listed for this step.

[Further reactions]
Acetyl-CoA => Malonyl-CoA. ATP + Acetyl-CoA + HCO3- <=> ADP + Orthophosphate + Malonyl-CoA (R00742, EC 6.4.1.2). Catalysed by acetyl-CoA carboxylase, biotin carboxylase subunit: CwatDRAFT_3194; acetyl-CoA carboxylase carboxyl transferase subunit alpha: CwatDRAFT_1404; acetyl-CoA carboxylase carboxyl transferase subunit beta: CwatDRAFT_6124; acetyl-CoA carboxylase biotin carboxyl carrier protein: CwatDRAFT_4729.
10-Formyltetrahydrofolate => 5,10-Methenyltetrahydrofolate. 5,10-Methenyltetrahydrofolate + H2O <=> 10-Formyltetrahydrofolate + H+ (R01655, EC 3.5.4.9). Catalysed by methylenetetrahydrofolate dehydrogenase (NADP+) / methenyltetrahydrofolate cyclohydrolase: CwatDRAFT_5626.
5,10-Methenyltetrahydrofolate => 5,10-Methylenetetrahydrofolate. 5,10-Methylenetetrahydrofolate + NADP+ <=> 5,10-Methenyltetrahydrofolate + NADPH (R01220, EC 1.5.1.5). Catalysed by methylenetetrahydrofolate dehydrogenase (NADP+) / methenyltetrahydrofolate cyclohydrolase: CwatDRAFT_5626.
5,10-Methylenetetrahydrofolate => 5-Methyltetrahydrofolate. 5-Methyltetrahydrofolate + NAD+ <=> 5,10-Methylenetetrahydrofolate + NADH + H+ (R07168, EC 1.5.1.54). Catalysed by methylenetetrahydrofolate reductase (NADH): CwatDRAFT_5476.
Acetate => Acetyl-CoA. ATP + Acetate + CoA <=> AMP + Diphosphate + Acetyl-CoA (R00235, EC 6.2.1.1). Catalysed by acetyl-CoA synthetase: CwatDRAFT_5663.

[Modules complete in this genome]
Phosphate acetyltransferase-acetate kinase pathway, acetyl-CoA => acetate (M00579)
